# Streptomycin biosynthesis - Latilactobacillus curvatus
KEGG pathway lcv00521
Organism: Latilactobacillus curvatus (Prokaryotes > Bacteria > Bacilli > Latilactobacillus)
Genes are placed on KEGG's reference pathway by orthology. The organism may not use every step.
Class: Metabolism > Biosynthesis of other secondary metabolites

Streptomycin is an aminocyclitol-aminoglycoside antibiotic produced by Streptomyces griseus. Streptomycin consists of aminocyclitol (streptidine), 6-deoxyhexose (streptose), and N-methyl-L-glucosamine moieties, which are formed by independent biosynthetic pathways. All of the moieties are derived from D-glucose. The streptidine moiety is synthesized via myo-inositol, which is then oxidized at C-1 and transaminated to give scyllo-inosamine. After phosphorylation, the compound is transamidinated by arginine. The same procedure is repeated at the C-3 position. The streptose moiety is made from D-glucose via a dTDP-glucose pathway. The exact biosynthetic route for the N-methyl-L-glucosamine moiety is unknown, though the biosynthetic gene cluster have been proposed.

dTDP-L-Rha biosynthesis, Glc-1P => dTDP-L-Rha (module M00793, complete in this genome):
1) D-Glucose 1-phosphate => dTDP-glucose. dTTP + D-Glucose 1-phosphate <=> Diphosphate + dTDP-glucose (R02328, EC 2.7.7.24). Catalysed by glucose-1-phosphate thymidylyltransferase: FBA2_07950.
2) dTDP-glucose => dTDP-4-oxo-6-deoxy-D-glucose. dTDP-glucose <=> dTDP-4-oxo-6-deoxy-D-glucose + H2O (R06513, EC 4.2.1.46). Catalysed by dTDP-glucose 4,6-dehydratase: FBA2_08305, FBA2_07940.
3) dTDP-4-oxo-6-deoxy-D-glucose <=> dTDP-4-dehydro-beta-L-rhamnose (R06514, EC 5.1.3.13). Catalysed by dTDP-4-dehydrorhamnose 3,5-epimerase: FBA2_07945.
4) dTDP-4-dehydro-beta-L-rhamnose => dTDP-L-rhamnose. dTDP-L-rhamnose + NADP+ <=> dTDP-4-dehydro-beta-L-rhamnose + NADPH + H+ (R02777, EC 1.1.1.133). Catalysed by dTDP-4-dehydrorhamnose reductase: FBA2_07910.

Further reactions:
* D-Glucose 1-phosphate <=> D-Glucose 6-phosphate (R08639, EC 5.4.2.2). Catalysed by phosphoglucomutase: FBA2_02850.
* 1D-myo-Inositol 3-phosphate => myo-Inositol. 1D-myo-Inositol 3-phosphate + H2O <=> myo-Inositol + Orthophosphate (R01187, EC 3.1.3.25). Catalysed by myo-inositol-1(or 4)-monophosphatase: FBA2_04235.
* D-Glucose => D-Glucose 6-phosphate. ATP + D-Glucose <=> ADP + D-Glucose 6-phosphate (R00299, EC 2.7.1.2). Catalysed by glucokinase: FBA2_06730.

Modules complete in this genome:
* dTDP-L-Rha biosynthesis, Glc-1P => dTDP-L-Rha (M00793)
